IMP biosynthesis via de novo pathway in Legionella adelaidensis

Class: Purine metabolism. Proteins placed by automatic annotation (unreviewed entries).

Sub-pathway: 5-amino-1-(5-phospho-D-ribosyl)imidazole-4-carboxamide from 5-amino-1-(5-phospho-D-ribosyl)imidazole-4-carboxylate
Step 2 of 2: adenylosuccinate lyase (EC 4.3.2.2). Genes: purB (Lade_0679, A0A0W0R4P8)
  (2S)-2-[5-amino-1-(5-phospho-beta-D-ribosyl)imidazole-4-carboxamido]succinate = 5-amino-1-(5-phospho-beta-D-ribosyl)imidazole-4-carboxamide + fumarate [RHEA:23920]
  N(6)-(1,2-dicarboxyethyl)-AMP = fumarate + AMP [RHEA:16853]
